Organism: Tuwongella immobilis, genome GCF_901538355.1 (Planctomycetota); 10 of 11 orthologous groups of one pathway present.

- IlvA, Threonine deaminase (COG1171; EC 4.3.1.19): GMBLW1_RS18420 (WP_162659385.1, 322 aa), GMBLW1_RS19730 (WP_162659624.1, 316 aa)
- IlvB, Acetolactate synthase large subunit (COG0028; EC 2.2.1.6): GMBLW1_RS00670 (WP_162655896.1, 554 aa), GMBLW1_RS12825 (WP_162658253.1, 588 aa), GMBLW1_RS20970 (WP_162659840.1, 629 aa)
- IlvH, Acetolactate synthase small subunit (COG0440; EC 2.2.1.6): GMBLW1_RS24605 (WP_162660619.1, 165 aa)
- IlvC, Ketol-acid reductoisomerase (COG0059; EC 1.1.1.86): GMBLW1_RS05145 (WP_162656799.1, 352 aa)
- IlvD, Dihydroxyacid dehydratase (COG0129; EC 4.2.1.9): GMBLW1_RS08825 (WP_162657548.1, 560 aa), GMBLW1_RS15125 (WP_162658791.1, 658 aa)
- LeuA, Isopropylmalate synthase (COG0119; EC 2.3.3.13): GMBLW1_RS17560 (WP_162659238.1, 521 aa), GMBLW1_RS18350 (WP_162659372.1, 542 aa)
- LeuC, 3-isopropylmalate dehydratase large subunit (COG0065; EC 4.2.1.33): GMBLW1_RS11120 (WP_162657954.1, 435 aa)
- LeuD, 3-isopropylmalate dehydratase small subunit (COG0066; EC 4.2.1.33): GMBLW1_RS14070 (WP_162658474.1, 187 aa)
- IlvE, Branched-chain amino acid aminotransferase (COG0115; EC 2.6.1.42): GMBLW1_RS04890 (WP_162656755.1, 317 aa), GMBLW1_RS24990 (WP_162660750.1, 285 aa)
- AspB, Alanine aminotransferase (COG0436; EC 2.6.1.2): GMBLW1_RS01535 (WP_162656055.1, 392 aa), GMBLW1_RS06135 (WP_162657063.1, 466 aa), GMBLW1_RS06670 (WP_162657161.1, 414 aa), GMBLW1_RS16645 (WP_162659068.1, 369 aa), GMBLW1_RS22295 (WP_162660072.1, 396 aa)
Not found in this genome: TyrB (COG1448)

Pathway or system: Isoleucine, leucine, valine biosynthesis.
